Organism: Hydrococcus rivularis NIES-593. Proteins placed by automatic annotation (unreviewed entries).

Member: molybdopterin molybdotransferase (EC 2.10.1.1). Genes: NIES593_04465 (A0A1U7HPY4)
  adenylyl-molybdopterin + molybdate = Mo-molybdopterin + AMP + H(+) [RHEA:35047]
Member: GTP 3',8-cyclase (EC 4.1.99.22). Genes: moaA (NIES593_18030, A0A1U7HAF8)
  GTP + AH2 + S-adenosyl-L-methionine = (8S)-3',8-cyclo-7,8-dihydroguanosine 5'-triphosphate + 5'-deoxyadenosine + L-methionine + A + H(+) [RHEA:49576]
Member: cyclic pyranopterin monophosphate synthase (EC 4.6.1.17). Genes: moaC (NIES593_12685, A0A1U7HFG7)
  (8S)-3',8-cyclo-7,8-dihydroguanosine 5'-triphosphate = cyclic pyranopterin phosphate + diphosphate [RHEA:49580]
Other members. Genes: NIES593_06485 (A0A1U7HMT6), NIES593_05935 (A0A1U7HP03)

Pathway: molybdopterin biosynthesis (cofactor biosynthesis) in Hydrococcus rivularis NIES-593.
